# DNA replication - Ruminococcus bovis
KEGG pathway ruj03030
Organism: Ruminococcus bovis (Prokaryotes > Bacteria > Clostridia > Ruminococcus)
Derived from the reference map by orthology, which does not show that the pathway is active here.
Class: Genetic Information Processing > Replication and repair

## Genes
  E5Z56_11280: DNA polymerase III subunit alpha [K02337; EC 2.7.7.7]
  E5Z56_11175: PolC-type DNA polymerase III [K03763; EC 2.7.7.7]
  dnaX (E5Z56_00740): DNA polymerase III subunit gamma/tau [K02343; EC 2.7.7.7]
  E5Z56_06655: hypothetical protein [K02341; EC 2.7.7.7]
  holA (E5Z56_08250): DNA polymerase III subunit delta [K02340; EC 2.7.7.7]
  dnaN (E5Z56_04745): DNA polymerase III subunit beta [K02338; EC 2.7.7.7]
  dnaB (E5Z56_08365): replicative DNA helicase [K02314; EC 5.6.2.3]
  E5Z56_00285: DNA primase [K02316; EC 2.7.7.101]
  E5Z56_08910: single-stranded DNA-binding protein [K03111]
  rnhA (E5Z56_08345): ribonuclease HI [K03469; EC 3.1.26.4]
  E5Z56_10725: ribonuclease HII [K03470; EC 3.1.26.4]
  polA (E5Z56_00965): DNA polymerase I [K02335; EC 2.7.7.7]
  ligA (E5Z56_11340): NAD-dependent DNA ligase LigA [K01972; EC 6.5.1.2]
